2792979.9 (emmamglass/bacterialvaginosis_interactions): One carbon pool by folate
Organism: Gardnerella swidsinskii
14 reactions and 9 genes.
The model file names no subsystems; reactions are grouped by the subsystem or pathway that their identifiers have in BiGG, VMH, KEGG or MetaCyc, so a group may be only a fragment of its pathway.
Gene identifiers with a prefix, such as lpil:LIP_0154, appear to be sequence matches in KEGG and can belong to other species.

1. 5-Formyltetrahydrofolate Cyclo-Ligase, EC 6.3.3.2
   5-Formyltetrahydrofolate + ATP -> ADP + Phosphate + 5-10-Methenyltetrahydrofolate  (cytosol)
   Genes: lpil:LIP_0154

2. N2-Formyl-N1-(5-phospho-D-ribosyl)glycinamide formyltransferase, EC 2.1.2.2
   N-Formyl-GAR + 2 H+ + Tetrahydrofolate <-> 5-10-Methenyltetrahydrofolate + GAR + H2O  (cytosol)
   Genes: gva:HMPREF0424_1029

3. Methenyltetrahydrofolate Cyclohydrolase, EC 3.5.4.9
   H+ + 10-Formyltetrahydrofolate <-> H2O + 5-10-Methenyltetrahydrofolate  (cytosol)
   Genes: gva:HMPREF0424_0600

4. Methylenetetrahydrofolate Dehydrogenase (Nadp+), EC 1.5.1.5
   NADPH + 5-10-Methenyltetrahydrofolate <-> 5-10-Methylenetetrahydrofolate + NADP  (cytosol)
   Genes: gva:HMPREF0424_0600

5. 5-Methyltetrahydrofolate:Nad+ Oxidoreductase, EC 1.5.1.20
   NADH + H+ + 5-10-Methylenetetrahydrofolate <-> NAD + 5-Methyltetrahydrofolate  (cytosol)
   Genes: gva:HMPREF0424_0933

6. 5,10-methylenetetrahydrofolate reductase (FADH)-(NADP), EC 1.5.1.20
   NADPH + H+ + 5-10-Methylenetetrahydrofolate <-> NADP + 5-Methyltetrahydrofolate  (cytosol)
   Genes: gva:HMPREF0424_0933

7. 10-Formyltetrahydrofolate:L-methionyl-tRNA N-formyltransferase, EC 2.1.2.9
   10-Formyltetrahydrofolate + L-Methionyl-tRNA <-> Tetrahydrofolate + N-Formylmethionyl-tRNA + H+  (cytosol)
   Genes: gva:HMPREF0424_0899 or thep:DYI95_004580 or tmr:Tmar_0918

8. Formate--Tetrahydrofolate Ligase, EC 6.3.4.3
   ATP + Formate + Tetrahydrofolate <-> ADP + Phosphate + 10-Formyltetrahydrofolate  (cytosol)
   Genes: gva:HMPREF0424_1261

9. 5,6,7,8-Tetrahydrofolate:Nadp+ Oxidoreductase, EC 1.5.1.3
   Folate + 2 NADPH + 2 H+ <-> 2 NADP + Tetrahydrofolate  (cytosol)
   Genes: gva:HMPREF0424_0405

10. 5,6,7,8-tetrahydrofolate:NADP+ oxidoreductase, EC 1.5.1.3
   NADP + Tetrahydrofolate <-> NADPH + H+ + Dihydrofolate  (cytosol)
   Genes: gva:HMPREF0424_0405

11. Dihydrofolate:NAD+ oxidoreductase, EC 1.5.1.3
   NAD + Dihydrofolate <-> NADH + H+ + Folate  (cytosol)
   Genes: gva:HMPREF0424_0405

12. 5,6,7,8-Tetrahydrofolate:NAD+ oxidoreductase, EC 1.5.1.3
   2 NAD + Tetrahydrofolate <-> 2 NADH + 2 H+ + Folate  (cytosol)
   Genes: gva:HMPREF0424_0405

13. Dihydrofolate:NADP+ oxidoreductase, EC 1.5.1.3
   NADP + Dihydrofolate <-> NADPH + H+ + Folate  (cytosol)
   Genes: gva:HMPREF0424_0405

14. 5,6,7,8-Tetrahydrofolate:NAD+ oxidoreductase, EC 1.5.1.3
   NADH + H+ + Dihydrofolate <-> NAD + Tetrahydrofolate  (cytosol)
   Genes: gva:HMPREF0424_0405